Thiamine diphosphate biosynthesis in Brassica napus

Class: Cofactor biosynthesis. Proteins placed by automatic annotation (unreviewed entries).

Sub-pathway: thiamine diphosphate from thiamine
Step 1 of 1: thiamine diphosphokinase (EC 2.7.6.2). Genes: BnaA08g27250D (GSBRNA2T00089608001, A0A078FQK1), BnaC05g01510D (GSBRNA2T00002649001, A0A078G0J5)
  thiamine + ATP = thiamine diphosphate + AMP + H(+) [RHEA:11576]

Sub-pathway: thiamine phosphate from 4-amino-2-methyl-5-diphosphomethylpyrimidine and 4-methyl-5-(2-phosphoethyl)-thiazole
Step 1 of 1: thiamine phosphate synthase (EC 2.5.1.3); hydroxymethylpyrimidine kinase (EC 2.7.1.49). Genes: BnaA09g30250D (GSBRNA2T00015780001, A0A078G8S0)
  2-[(2R,5Z)-2-carboxy-4-methylthiazol-5(2H)-ylidene]ethyl phosphate + 4-amino-2-methyl-5-(diphosphooxymethyl)pyrimidine + 2 H(+) = thiamine phosphate + CO2 + diphosphate [RHEA:47844]
  2-(2-carboxy-4-methylthiazol-5-yl)ethyl phosphate + 4-amino-2-methyl-5-(diphosphooxymethyl)pyrimidine + 2 H(+) = thiamine phosphate + CO2 + diphosphate [RHEA:47848]
  4-methyl-5-(2-phosphooxyethyl)-thiazole + 4-amino-2-methyl-5-(diphosphooxymethyl)pyrimidine + H(+) = thiamine phosphate + diphosphate [RHEA:22328]
  4-amino-5-hydroxymethyl-2-methylpyrimidine + ATP = 4-amino-2-methyl-5-(phosphooxymethyl)pyrimidine + ADP + H(+) [RHEA:23096]
